Transport, Outer Membrane in Oxobacter pfennigii DSM 3222
Subsystem of EMBL GEMs Oxobacter pfennigii DSM 3222, a genome-scale metabolic model of Oxobacter pfennigii DSM 3222. It holds 10 reactions and 1 gene.
The model file names no subsystems; reactions are grouped by the subsystem or pathway that their identifiers have in BiGG, VMH, KEGG or MetaCyc, so a group may be only a fragment of its pathway.

reaction | equation | compartment | EC | gene rule | PMID
3MBtex: 3-methylbutanoic acid transport via diffusion (extracellular to periplasm) | 3-Methylbutanoic acid [extracellular space] <-> 3-Methylbutanoic acid [periplasm] | several | - | WP_054874836.1 | -
ASO4tex: Arsenate transporter (extracellular to periplasm) | Arsenate [extracellular space] <-> Arsenate [periplasm] | several | - | WP_054874836.1 | -
BZALCtex: Benzyl alcohol transport via diffusion (extraorganism to periplasm) | Benzyl alcohol [periplasm] <-> Benzyl alcohol [extracellular space] | several | - | WP_054874836.1 | -
BZtex: Benzoate transport via diffusion (extracellular to periplasm) | Benzoate [extracellular space] <-> Benzoate [periplasm] | several | - | WP_054874836.1 | -
GUAtex: Guanine transport via diffusion (extracellular to periplasm) | Guanine [extracellular space] <-> Guanine [periplasm] | several | - | WP_054874836.1 | -
HPAtex: 4-hydroxyphenylacetate transport via diffusion (extracellular to periplasm) | 4-Hydroxyphenylacetate [extracellular space] <-> 4-Hydroxyphenylacetate [periplasm] | several | - | - | -
N2tex: Nitrogen exchange, diffusion (extra-organism to periplasm) | Nitrogen [extracellular space] <-> Nitrogen [periplasm] | several | - | WP_054874836.1 | -
PHEMEtiex: Protoheme transport irreversible out via diffusion (periplasm to extracellular) | Protoheme [periplasm] -> Protoheme [extracellular space] | several | - | - | -
SALCHS4FEtonex: Salmochelin S4 Fe III transport via ton system extracellular | H+ [periplasm] + Salmochelin-S4-Fe-III [extracellular space] -> H+ [cytosol] + Salmochelin-S4-Fe-III [periplasm] | several | - | - | -
TOLtex: Toluene  outer membrane porin transport | Toluene [extracellular space] <-> Toluene [periplasm] | several | - | WP_054874836.1 | -